# Chemical carcinogenesis - DNA adducts - Ursus arctos (brown bear)
KEGG pathway uah05204
Organism: Ursus arctos (brown bear) (Eukaryotes > Animals > Mammals > Carnivora)
Genes are placed on KEGG's reference pathway by orthology. The organism may not use every step.
Class: Human Diseases > Cancer: overview

[Genes]
  113260781: carbonyl reductase [NADPH] 1-like [K00079; EC 1.1.1.184, 1.1.1.189, 1.1.1.197]
  113260850: carbonyl reductase [NADPH] 1 [K00079; EC 1.1.1.184, 1.1.1.189, 1.1.1.197]
  125281462: carbonyl reductase [NADPH] 1-like [K00079; EC 1.1.1.184, 1.1.1.189, 1.1.1.197]
  125281469: carbonyl reductase [NADPH] 1-like [K00079; EC 1.1.1.184, 1.1.1.189, 1.1.1.197]
  125281470: carbonyl reductase [NADPH] 1-like isoform X1 [K00079; EC 1.1.1.184, 1.1.1.189, 1.1.1.197]
  125281471: carbonyl reductase [NADPH] 1-like [K00079; EC 1.1.1.184, 1.1.1.189, 1.1.1.197]
  125281499: carbonyl reductase [NADPH] 1-like [K00079; EC 1.1.1.184, 1.1.1.189, 1.1.1.197]
  130542629: carbonyl reductase [NADPH] 1-like [K00079; EC 1.1.1.184, 1.1.1.189, 1.1.1.197]
  130542639: carbonyl reductase [NADPH] 1 [K00079; EC 1.1.1.184, 1.1.1.189, 1.1.1.197]
  130542666: carbonyl reductase [NADPH] 1-like [K00079; EC 1.1.1.184, 1.1.1.189, 1.1.1.197]
  130542667: carbonyl reductase [NADPH] 1-like isoform X1 [K00079; EC 1.1.1.184, 1.1.1.189, 1.1.1.197]
  130542962: carbonyl reductase [NADPH] 1-like [K00079; EC 1.1.1.184, 1.1.1.189, 1.1.1.197]
  130542966: carbonyl reductase [NADPH] 1-like [K00079; EC 1.1.1.184, 1.1.1.189, 1.1.1.197]
  113245585: arylamine N-acetyltransferase 1 [K00622; EC 2.3.1.5]
  113247950: UDP-glucuronosyltransferase 1-8-like [K00699; EC 2.4.1.17]
  113250325: UDP-glucuronosyltransferase 1A1-like isoform X1 [K00699; EC 2.4.1.17]
  113262548: UDP-glucuronosyltransferase 2B31 [K00699; EC 2.4.1.17]
  113262550: UDP-glucuronosyltransferase 2A2 isoform X2 [K00699; EC 2.4.1.17]
  113262552: UDP-glucuronosyltransferase 2A3-like [K00699; EC 2.4.1.17]
  125280979: UDP-glucuronosyltransferase 2B31-like [K00699; EC 2.4.1.17]
  125281344: UDP-glucuronosyltransferase 1A9-like [K00699; EC 2.4.1.17]
  125283091: UDP-glucuronosyltransferase 2B31-like [K00699; EC 2.4.1.17]
  125283092: UDP-glucuronosyltransferase 2B31-like [K00699; EC 2.4.1.17]
  125283093: UDP-glucuronosyltransferase 2B31 [K00699; EC 2.4.1.17]
  125283434: UDP-glucuronosyltransferase 2C1-like isoform X1 [K00699; EC 2.4.1.17]
  125283435: UDP-glucuronosyltransferase 2B31-like [K00699; EC 2.4.1.17]
  125283436: UDP-glucuronosyltransferase 2B31-like [K00699; EC 2.4.1.17]
  130542426: UDP-glucuronosyltransferase 1A10-like [K00699; EC 2.4.1.17]
  130542430: UDP-glucuronosyltransferase 1A9-like [K00699; EC 2.4.1.17]
  130543210: UDP-glucuronosyltransferase 2A3-like [K00699; EC 2.4.1.17]
  113244886: glutathione S-transferase Mu 1 isoform X1 [K00799; EC 2.5.1.18]
  GSTM3 (113244917): glutathione S-transferase Mu 3 isoform X2 [K00799; EC 2.5.1.18]
  113247021: glutathione S-transferase theta-3-like [K00799; EC 2.5.1.18]
  113247025: glutathione S-transferase theta-1 [K00799; EC 2.5.1.18]
  113247073: glutathione S-transferase theta-2B-like isoform X1 [K00799; EC 2.5.1.18]
  113247088: glutathione S-transferase theta-4-like isoform X5 [K00799; EC 2.5.1.18]
  113247089: glutathione S-transferase theta-1-like isoform X2 [K00799; EC 2.5.1.18]
  GSTO1 (113251904): glutathione S-transferase omega-1 isoform X2 [K00799; EC 2.5.1.18]
  GSTO2 (113251905): glutathione S-transferase omega-2 [K00799; EC 2.5.1.18]
  MGST2 (113255690): microsomal glutathione S-transferase 2 isoform X2 [K00799; EC 2.5.1.18]
  MGST1 (113257838): microsomal glutathione S-transferase 1 isoform X2 [K00799; EC 2.5.1.18]
  113261183: glutathione S-transferase A4 [K00799; EC 2.5.1.18]
  113261185: glutathione S-transferase A4-like [K00799; EC 2.5.1.18]
  GSTA1 (113261186): glutathione S-transferase A1 [K00799; EC 2.5.1.18]
  113261187: glutathione S-transferase A3-like isoform X2 [K00799; EC 2.5.1.18]
  113261188: glutathione S-transferase-like [K00799; EC 2.5.1.18]
  MGST3 (113268693): microsomal glutathione S-transferase 3 [K00799; EC 2.5.1.18]
  125280892: glutathione S-transferase Mu 4 isoform X2 [K00799; EC 2.5.1.18]
  125282883: glutathione S-transferase Mu 1-like [K00799; EC 2.5.1.18]
  125282884: glutathione S-transferase Mu 1-like [K00799; EC 2.5.1.18]
  130543420: glutathione S-transferase Mu 1-like [K00799; EC 2.5.1.18]
  130543421: glutathione S-transferase Mu 1-like [K00799; EC 2.5.1.18]
  113267642: sulfotransferase 1A1 [K01014; EC 2.8.2.1]
  EPHX1 (113262914): epoxide hydrolase 1 [K01253; EC 3.3.2.9]
  HPGDS (113263135): hematopoietic prostaglandin D synthase [K04097; EC 5.3.99.2, 2.5.1.18]
  113240972: cytochrome P450 1A1 [K07408; EC 1.14.14.1]
  113240971: cytochrome P450 1A2 isoform X2 [K07409; EC 1.14.14.1]
  113241453: cytochrome P450 1B1 [K07410; EC 1.14.14.1]
  113243099: cytochrome P450 2C41-like [K07413; EC 1.14.14.1]
  113251748: cytochrome P450 2C21 isoform X3 [K07413; EC 1.14.14.1]
  125282749: cytochrome P450 2C41-like [K07413; EC 1.14.14.1]
  113249444: cytochrome P450 3A12 [K07424; EC 1.14.14.1]
  113249757: cytochrome P450 3A12-like [K07424; EC 1.14.14.1]
  113267901: cytochrome P450 3A12-like isoform X1 [K07424; EC 1.14.14.1]
  113267902: cytochrome P450 3A12-like [K07424; EC 1.14.14.1]
  PTGS2 (113262761): prostaglandin G/H synthase 2 [K11987; EC 1.14.99.1]
  GSTK1 (113265493): glutathione S-transferase kappa 1 isoform X2 [K13299; EC 2.5.1.18]
  HSD11B1L (113242856): hydroxysteroid 11-beta-dehydrogenase 1-like protein isoform X2 [K15680; EC 1.1.1.146]
  HSD11B1 (113262645): 11-beta-hydroxysteroid dehydrogenase 1 [K15680; EC 1.1.1.146]
  113244018: glutathione S-transferase P isoform X1 [K23790; EC 2.5.1.18]
  GSTP1 (113244019): glutathione S-transferase P [K23790; EC 2.5.1.18]
